Isopentenyl diphosphate biosynthesis via mevalonate pathway in Dacryopinax primogenitus

Class: Isoprenoid biosynthesis. Proteins placed by automatic annotation (unreviewed entries).

Sub-pathway: isopentenyl diphosphate from (R)-mevalonate
Step 1 of 3: mevalonate kinase (EC 2.7.1.36). Genes: DACRYDRAFT_75630 (M5GDR0)
  (R)-mevalonate + ATP = (R)-5-phosphomevalonate + ADP + H(+) [RHEA:17065]
Step 2 of 3: phosphomevalonate kinase (EC 2.7.4.2). Genes: DACRYDRAFT_48719 (M5GDA4)
  (R)-5-phosphomevalonate + ATP = (R)-5-diphosphomevalonate + ADP [RHEA:16341]
